Biosynthesis of steroids in Chaetoceros neogracilis
Subsystem of Chaetoceros_gracilis (zimmermann-kogadeeva-group/Practical_Metabolic_modelling), a genome-scale metabolic model of Chaetoceros neogracilis. It holds 13 reactions and 6 genes.
The model file names no subsystems; reactions are grouped by the subsystem or pathway that their identifiers have in BiGG, VMH, KEGG or MetaCyc, so a group may be only a fragment of its pathway.

1. cycloeucalenol cycloisomerase (CYEUOLI_c)
   Cycloeucalenol <-> Obtusifoliol  (cytosol)

2. obtusifoliolNADPH_oxygen oxidoreductase 14_methyl cleaving (OBFOOLOR), EC 1.14.13.70
   Obtusifoliol + 3 Oxygen + 3 NADPH + 2 H+ -> 4alpha-Methyl-5alpha-ergosta-8,14,24(28)-trien-3beta-ol + Formate + 3 NADP+ + 4 H2O  (cytosol)
   Genes: g3728_t1

3. 4alpha_methylzymosterol demethylase (4MZYMDM)
   4alpha Methylzymosterol + NADPH + 2 Oxygen + 2 H+ <-> Zymosterol + Formate + NADP+ + 2 H2O  (cytosol)

4. lanosterolNADPH_oxygen oxidoreductase 14_methyl cleaving (LNS14DM)
   Lanosterol + 3 Oxygen + 3 NADPH + 2 H+ <-> 4,4 Dimethyl 5alpha cholesta 8,14,24 trien 3beta ol + Formate + 3 NADP+ + 4 H2O  (cytosol)
   Genes: g3537_t1 or g3625_t1

5. C 14 sterol reductase (C14STR)
   4,4 Dimethyl 5alpha cholesta 8,14,24 trien 3beta ol + H+ + NADPH <-> 4,4 dimethyl 5alpha cholesta 8,24 dien 3beta ol + NADP+  (cytosol)

6. 4alpha-methyl-5alpha-ergosta-8,14,24(28)-trien-3beta-ol reductase (MERGTROLR), EC 1.3.1.70
   H+ + 4alpha-Methyl-5alpha-ergosta-8,14,24(28)-trien-3beta-ol + NADPH <-> 4alpha-Methylfecosterol + NADP+  (cytosol)
   Genes: g100_t1

7. squalene monooxygenase (SMO), EC 1.14.13.132, 1.14.14.17, 1.14.99.7
   Squalene + NADPH + Oxygen + H+ <-> (S)-Squalene-2,3-epoxide + NADP+ + H2O  (cytosol)
   Genes: g7654_t1

8. cycloartenol synthase (CAS), EC 5.4.99.8
   (S)-Squalene-2,3-epoxide <-> Cycloartenol  (cytosol)

9. cycloartenol 24_C_methyltransferase (CYARTMT), EC 2.1.1.142, 2.1.1.41
   Cycloartenol + S-Adenosyl-L-methionine <-> 24-Methylenecycloartanol + S-Adenosyl-L-homocysteine + H+  (cytosol)
   Genes: g8048_t1

10. lanosterol synthase (LANS)
   (S)-Squalene-2,3-epoxide <-> Lanosterol  (cytosol)

11. geranylgeranyl diphosphate reductase (GGDR), EC 1.3.1.83
   Geranylgeranyl diphosphate + 3 H+ + 3 NADPH <-> 3 NADP+ + Phytyl diphosphate  (cytosol)

12. RXN66-313-CPD-4577/NADP//CPD-4578/CARBON-DIOXIDE/NADPH.45., EC 1.1.1.170
   4alpha Methylzymosterol 4 carboxylate + NADP+ <-> 3 Keto 4 methylzymosterol + CO2 + NADPH  (cytosol)

13. 4alpha_methylzymosterol reductase (4MZYMR)
   3 Keto 4 methylzymosterol + NADP+ + 2 H2O <-> 4alpha Methylzymosterol + NADPH + H+ + Oxygen  (cytosol)

Genes: g8048_t1, g3728_t1, g7654_t1, g3537_t1, g3625_t1, g100_t1